L-histidine biosynthesis in Streptomyces asoensis

Class: Amino-acid biosynthesis. Proteins placed by automatic annotation (unreviewed entries).

Sub-pathway: L-histidine from 5-phospho-alpha-D-ribose 1-diphosphate
Step 1 of 9: ATP phosphoribosyltransferase (EC 2.4.2.17). Genes: hisG (G9272_09145, A0A6M4WJQ1)
  1-(5-phospho-beta-D-ribosyl)-ATP + diphosphate = 5-phospho-alpha-D-ribose 1-diphosphate + ATP [RHEA:18473]
Step 2 of 9: phosphoribosyl-ATP diphosphatase (EC 3.6.1.31). Genes: hisE (G9272_09150, A0A6M4WIK8)
  1-(5-phospho-beta-D-ribosyl)-ATP + H2O = 1-(5-phospho-beta-D-ribosyl)-5'-AMP + diphosphate + H(+) [RHEA:22828]
Step 3 of 9: phosphoribosyl-AMP cyclohydrolase (EC 3.5.4.19); phosphoribosyl-ATP diphosphatase (EC 3.6.1.31). Genes: hisI (G9272_12850, A0A6M4WMZ1)
  1-(5-phospho-beta-D-ribosyl)-5'-AMP + H2O = 1-(5-phospho-beta-D-ribosyl)-5-[(5-phospho-beta-D-ribosylamino)methylideneamino]imidazole-4-carboxamide [RHEA:20049]
  1-(5-phospho-beta-D-ribosyl)-ATP + H2O = 1-(5-phospho-beta-D-ribosyl)-5'-AMP + diphosphate + H(+) [RHEA:22828]
Step 4 of 9: 1-(5-phosphoribosyl)-5-[(5-phosphoribosylamino)methylideneamino]imidazole-4-carboxamide isomerase (EC 5.3.1.16); phosphoribosylanthranilate isomerase (EC 5.3.1.24). Genes: priA (G9272_12885, A0A6M4WLV3)
  1-(5-phospho-beta-D-ribosyl)-5-[(5-phospho-beta-D-ribosylamino)methylideneamino]imidazole-4-carboxamide = 5-[(5-phospho-1-deoxy-D-ribulos-1-ylimino)methylamino]-1-(5-phospho-beta-D-ribosyl)imidazole-4-carboxamide [RHEA:15469]
  N-(5-phospho-beta-D-ribosyl)anthranilate = 1-(2-carboxyphenylamino)-1-deoxy-D-ribulose 5-phosphate [RHEA:21540]
Step 5 of 9: imidazole glycerol-phosphate synthase (EC 4.3.2.10). Genes: hisF (G9272_12875, A0A6M4WSZ4)
  5-[(5-phospho-1-deoxy-D-ribulos-1-ylimino)methylamino]-1-(5-phospho-beta-D-ribosyl)imidazole-4-carboxamide + L-glutamine = D-erythro-1-(imidazol-4-yl)glycerol 3-phosphate + 5-amino-1-(5-phospho-beta-D-ribosyl)imidazole-4-carboxamide + L-glutamate + H(+) [RHEA:24793]
Step 5 of 9: imidazole glycerol-phosphate synthase (EC 4.3.2.10); glutaminase (EC 3.5.1.2). Genes: hisH (G9272_12890, A0A6M4WLJ3)
  5-[(5-phospho-1-deoxy-D-ribulos-1-ylimino)methylamino]-1-(5-phospho-beta-D-ribosyl)imidazole-4-carboxamide + L-glutamine = D-erythro-1-(imidazol-4-yl)glycerol 3-phosphate + 5-amino-1-(5-phospho-beta-D-ribosyl)imidazole-4-carboxamide + L-glutamate + H(+) [RHEA:24793]
  L-glutamine + H2O = L-glutamate + NH4(+) [RHEA:15889]
Step 6 of 9: imidazoleglycerol-phosphate dehydratase (EC 4.2.1.19). Genes: hisB (G9272_12900, A0A6M4WMZ8)
  D-erythro-1-(imidazol-4-yl)glycerol 3-phosphate = 3-(imidazol-4-yl)-2-oxopropyl phosphate + H2O [RHEA:11040]
Step 7 of 9: histidinol-phosphate transaminase (EC 2.6.1.9). Genes: hisC (G9272_12905, A0A6M4WME9)
  L-histidinol phosphate + 2-oxoglutarate = 3-(imidazol-4-yl)-2-oxopropyl phosphate + L-glutamate [RHEA:23744]
Step 8 of 9: histidinol-phosphatase (EC 3.1.3.15). Genes: hisN (G9272_29870, A0A6M4WTZ9)
  L-histidinol phosphate + H2O = L-histidinol + phosphate [RHEA:14465]
Step 9 of 9: histidinol dehydrogenase (EC 1.1.1.23). Genes: hisD (G9272_12910, A0A6M4WXZ9)
  L-histidinol + 2 NAD(+) + H2O = L-histidine + 2 NADH + 3 H(+) [RHEA:20641]
